# Cysteine and methionine metabolism - Pantoea vagans C9-1
KEGG pathway pva00270
Organism: Pantoea vagans C9-1 (Prokaryotes > Bacteria > Enterobacteria > Pantoea)
Genes are placed on KEGG's reference pathway by orthology. The organism may not use every step.
Class: Metabolism > Amino acid metabolism

Cysteine and methionine are sulfur-containing amino acids. Cysteine is synthesized from serine through different pathways in different organism groups. In bacteria and plants, cysteine is converted from serine (via acetylserine) by transfer of hydrogen sulfide. In animals, methionine-derived homocysteine is used as sulfur source and its condensation product with serine (cystathionine) is converted to cysteine. Cysteine is metabolized to pyruvate in multiple routes. Methionine is an essential amino acid, which animals cannot synthesize. In bacteria and plants, methionine is synthesized from aspartate. S-Adenosylmethionine (SAM), synthesized from methionine and ATP, is a methyl group donor in many important transfer reactions including DNA methylation for regulation of gene expression. SAM may also be used to regenerate methionine in the methionine salvage pathway.

[Methionine salvage pathway (module M00034, complete in this genome)]
(1) L-Methionine => S-Adenosyl-L-methionine. Orthophosphate + Diphosphate + S-Adenosyl-L-methionine <=> ATP + L-Methionine + H2O (R00177, EC 2.5.1.6). Catalysed by S-adenosylmethionine synthetase: metK (Pvag_2553).
(2) S-Adenosyl-L-methionine => S-Adenosylmethioninamine. S-Adenosyl-L-methionine + H+ <=> S-Adenosylmethioninamine + CO2 (R00178, EC 4.1.1.50). Catalysed by S-adenosylmethionine decarboxylase: speD (Pvag_0167).
(3) S-Adenosylmethioninamine => 5'-Methylthioadenosine. S-Adenosylmethioninamine + Putrescine <=> 5'-Methylthioadenosine + Spermidine (R01920, EC 2.5.1.16). Catalysed by spermidine synthase: speE (Pvag_0168).
(4) 5'-Methylthioadenosine => 5-Methylthio-D-ribose. 5'-Methylthioadenosine + H2O <=> Adenine + 5-Methylthio-D-ribose (R01401, EC 3.2.2.9). Catalysed by adenosylhomocysteine nucleosidase: pfs (Pvag_0194).
(5) 5-Methylthio-D-ribose => S-Methyl-5-thio-D-ribose 1-phosphate. ATP + 5-Methylthio-D-ribose <=> ADP + S-Methyl-5-thio-D-ribose 1-phosphate (R04143, EC 2.7.1.100). Catalysed by 5-methylthioribose kinase: ykrT (Pvag_0268).
Alternative to steps 4-5: 5'-Methylthioadenosine => S-Methyl-5-thio-D-ribose 1-phosphate. 5'-Methylthioadenosine + Orthophosphate <=> Adenine + S-Methyl-5-thio-D-ribose 1-phosphate (R01402, EC 2.4.2.28). Catalysed by purine-nucleoside/S-methyl-5'-thioadenosine phosphorylase / adenosine deaminase: yfiH (Pvag_2378), Pvag_2716.
(6) S-Methyl-5-thio-D-ribose 1-phosphate <=> S-Methyl-5-thio-D-ribulose 1-phosphate (R04420, EC 5.3.1.23). Catalysed by methylthioribose-1-phosphate isomerase: eif (Pvag_0267).
(7) S-Methyl-5-thio-D-ribulose 1-phosphate => 2,3-Diketo-5-methylthiopentyl-1-phosphate. S-Methyl-5-thio-D-ribulose 1-phosphate <=> 2,3-Diketo-5-methylthiopentyl-1-phosphate + H2O (R07392, EC 4.2.1.109). Catalysed by methylthioribulose-1-phosphate dehydratase: apip (Pvag_0264).
(8) 2,3-Diketo-5-methylthiopentyl-1-phosphate => 2-Hydroxy-3-keto-5-methylthiopentenyl-1-phosphate. Reaction R07393. No gene is listed for this step.
(9) 2-Hydroxy-3-keto-5-methylthiopentenyl-1-phosphate => 1,2-Dihydroxy-5-(methylthio)pent-1-en-3-one. Reaction R07394. No gene is listed for this step.
Alternative to steps 8-9: 2,3-Diketo-5-methylthiopentyl-1-phosphate => 1,2-Dihydroxy-5-(methylthio)pent-1-en-3-one. 2,3-Diketo-5-methylthiopentyl-1-phosphate + H2O <=> 1,2-Dihydroxy-5-(methylthio)pent-1-en-3-one + Orthophosphate (R07395, EC 3.1.3.77). Catalysed by enolase-phosphatase E1: masA (Pvag_0265).
(10) 1,2-Dihydroxy-5-(methylthio)pent-1-en-3-one => 4-Methylthio-2-oxobutanoic acid. 1,2-Dihydroxy-5-(methylthio)pent-1-en-3-one + Oxygen <=> 4-Methylthio-2-oxobutanoic acid + Formate (R07364, EC 1.13.11.54). Catalysed by 1,2-dihydroxy-3-keto-5-methylthiopentene dioxygenase: Pvag_0266.
(11) 4-Methylthio-2-oxobutanoic acid => L-Methionine. 4-Methylthio-2-oxobutanoic acid + L-Glutamate <=> L-Methionine + 2-Oxoglutarate (R07396, EC 2.6.1.57). Catalysed by aromatic-amino-acid transaminase: tyrB (Pvag_3525). Alternatively: L-Glutamine + 4-Methylthio-2-oxobutanoic acid <=> 2-Oxoglutaramate + L-Methionine (R12507, EC 2.6.1.117). Catalysed by L-glutamine---4-(methylsulfanyl)-2-oxobutanoate aminotransferase: Pvag_pPag30194.

[Methionine biosynthesis, aspartate => homoserine => methionine (module M00017, complete in this genome)]
(1) L-Aspartate => 4-Phospho-L-aspartate. ATP + L-Aspartate <=> ADP + 4-Phospho-L-aspartate (R00480, EC 2.7.2.4). Catalysed by aspartate kinase: lysC (Pvag_3499); bifunctional aspartokinase / homoserine dehydrogenase 1: thrA (Pvag_0062); bifunctional aspartokinase / homoserine dehydrogenase 2: metL (Pvag_3138).
(2) 4-Phospho-L-aspartate => L-Aspartate 4-semialdehyde. L-Aspartate 4-semialdehyde + Orthophosphate + NADP+ <=> 4-Phospho-L-aspartate + NADPH + H+ (R02291, EC 1.2.1.11). Catalysed by aspartate-semialdehyde dehydrogenase: asd (Pvag_2982).
(3) L-Aspartate 4-semialdehyde <=> L-Homoserine. L-Homoserine + NAD+ <=> L-Aspartate 4-semialdehyde + NADH + H+ (R01773, EC 1.1.1.3). Catalysed by bifunctional aspartokinase / homoserine dehydrogenase 1: thrA; bifunctional aspartokinase / homoserine dehydrogenase 2: metL. Alternatively: L-Homoserine + NADP+ <=> L-Aspartate 4-semialdehyde + NADPH + H+ (R01775, EC 1.1.1.3). Catalysed by bifunctional aspartokinase / homoserine dehydrogenase 1: thrA; bifunctional aspartokinase / homoserine dehydrogenase 2: metL.
(4) L-Homoserine <=> O-Succinyl-L-homoserine. Succinyl-CoA + L-Homoserine <=> CoA + O-Succinyl-L-homoserine (R01777, EC 2.3.1.46). Catalysed by homoserine O-succinyltransferase/O-acetyltransferase: metA (Pvag_3487).
(5) O-Succinyl-L-homoserine => L-Cystathionine. O-Succinyl-L-homoserine + L-Cysteine <=> L-Cystathionine + Succinate (R03260, EC 2.5.1.48). Catalysed by cystathionine gamma-synthase: metB (Pvag_3139).
(6) From the product of step 3: L-Homoserine => O-Phospho-L-homoserine. ATP + L-Homoserine <=> ADP + O-Phospho-L-homoserine (R01771, EC 2.7.1.39). Catalysed by homoserine kinase: thrB (Pvag_0063).
(7) O-Phospho-L-homoserine => L-Cystathionine. Reaction R13363. No gene is listed for this step.
(8) L-Cystathionine => L-Homocysteine. L-Cystathionine + H2O <=> L-Homocysteine + Ammonia + Pyruvate (R01286, EC 4.4.1.13). Catalysed by cysteine-S-conjugate beta-lyase: metC (Pvag_2634); cysteine-S-conjugate beta-lyase: patB (Pvag_1710).
(9) L-Homocysteine => L-Methionine. 5-Methyltetrahydrofolate + L-Homocysteine <=> Tetrahydrofolate + L-Methionine (R00946, EC 2.1.1.13). Catalysed by 5-methyltetrahydrofolate--homocysteine methyltransferase: metH (Pvag_3492). Alternatively: 5-Methyltetrahydropteroyltri-L-glutamate + L-Homocysteine <=> Tetrahydropteroyltri-L-glutamate + L-Methionine (R04405, EC 2.1.1.14). Catalysed by 5-methyltetrahydropteroyltriglutamate--homocysteine methyltransferase: metE (Pvag_3425), metE (Pvag_pPag30149).

[Cysteine biosynthesis, serine => cysteine (module M00021, complete in this genome)]
(1) L-Serine <=> O-Acetyl-L-serine. L-Serine + Acetyl-CoA <=> O-Acetyl-L-serine + CoA (R00586, EC 2.3.1.30). Catalysed by serine O-acetyltransferase: cysE (Pvag_3170).
(2) O-Acetyl-L-serine + Hydrogen sulfide => L-Cysteine. O-Acetyl-L-serine + Hydrogen sulfide <=> L-Cysteine + Acetate (R00897, EC 2.5.1.47). Catalysed by cysteine synthase: cysK (Pvag_2201), cbs (Pvag_0387).

[Cysteine biosynthesis, methionine => cysteine (module M00609, partly present)]
(1) L-Methionine => S-Adenosyl-L-methionine. Reaction R00177 (metK), as in step 1 of module M00034.
(2) S-Adenosyl-L-methionine => S-Adenosyl-L-homocysteine. Reaction R10404. No gene is listed for this step.
(3) S-Adenosyl-L-homocysteine => S-Ribosyl-L-homocysteine. S-Adenosyl-L-homocysteine + H2O <=> S-Ribosyl-L-homocysteine + Adenine (R00194, EC 3.2.2.9). Catalysed by adenosylhomocysteine nucleosidase: pfs.
(4) S-Ribosyl-L-homocysteine => L-Homocysteine. S-Ribosyl-L-homocysteine <=> (S)-4,5-Dihydroxypentane-2,3-dione + L-Homocysteine (R01291, EC 4.4.1.21). Catalysed by S-ribosylhomocysteine lyase: luxS (Pvag_2393).
(5) L-Homocysteine => L-Cystathionine. Reaction R10305. No gene is listed for this step.
(6) L-Cystathionine <=> L-Cysteine. Reaction R01001. No gene is listed for this step.

[Further reactions]
S-Adenosyl-L-methionine => S-Adenosyl-L-homocysteine. S-Adenosyl-L-methionine + DNA cytosine <=> S-Adenosyl-L-homocysteine + 5-Methylcytosine in DNA (R04858, EC 2.1.1.37). Catalysed by DNA (cytosine-5)-methyltransferase 1: dcm (Pvag_1811).
L-Methionine => Methanethiol. L-Methionine + H2O <=> Methanethiol + Ammonia + 2-Oxobutanoate (R00654, EC 4.4.1.11). Catalysed by methionine-gamma-lyase: mdeA (Pvag_0171).
S-Adenosyl-L-methionine => N-Acyl-L-homoserine lactone + 5'-Methylthioadenosine. Acyl-[acyl-carrier protein] + S-Adenosyl-L-methionine <=> Acyl-carrier protein + 5'-Methylthioadenosine + N-Acyl-L-homoserine lactone (R08940, EC 2.3.1.184). Catalysed by acyl homoserine lactone synthase: phzI (Pvag_0811); acyl homoserine lactone synthase: pagI (Pvag_pPag30142).
1,2-Dihydroxy-5-(methylthio)pent-1-en-3-one => 3-(Methylthio)propanoate. 1,2-Dihydroxy-5-(methylthio)pent-1-en-3-one + Oxygen <=> 3-(Methylthio)propanoate + Formate + CO (R07363, EC 1.13.11.53). Catalysed by 1,2-dihydroxy-3-keto-5-methylthiopentene dioxygenase: Pvag_0266.
L-Homocysteine => L-Methionine. S-Methyl-L-methionine + L-Homocysteine <=> 2 L-Methionine (R11063, EC 2.1.1.10). Catalysed by homocysteine S-methyltransferase: mmuM (Pvag_2353).
L-Homoserine => O-Acetyl-L-homoserine. Acetyl-CoA + L-Homoserine <=> CoA + O-Acetyl-L-homoserine (R01776, EC 2.3.1.31). Catalysed by homoserine O-succinyltransferase/O-acetyltransferase: metA.
O-Acetyl-L-homoserine => L-Homocysteine. O-Acetyl-L-homoserine + Thiosulfate + Thioredoxin + H+ <=> L-Homocysteine + Sulfite + Thioredoxin disulfide + Acetate (R02026). Catalysed by cystathionine gamma-synthase: metB.
O-Acetyl-L-homoserine => L-Cystathionine. O-Acetyl-L-homoserine + L-Cysteine <=> L-Cystathionine + Acetate (R03217, EC 2.5.1.48). Catalysed by cystathionine gamma-synthase: metB.
O-Succinyl-L-homoserine => 2-Oxobutanoate. O-Succinyl-L-homoserine + H2O <=> 2-Oxobutanoate + Succinate + Ammonia (R00999, EC 2.5.1.48). Catalysed by cystathionine gamma-synthase: metB.
2-Oxobutanoate <=> (S)-2-Aminobutanoate. (S)-2-Aminobutanoate + 2-Oxoglutarate <=> 2-Oxobutanoate + L-Glutamate (R10991, EC 2.6.1.42). Catalysed by branched-chain amino acid aminotransferase: ilvE (Pvag_3109).
(S)-2-Aminobutanoate => gamma-L-Glutamyl-L-2-aminobutyrate. ATP + L-Glutamate + (S)-2-Aminobutanoate <=> ADP + Orthophosphate + gamma-L-Glutamyl-L-2-aminobutyrate (R10993, EC 6.3.2.2). Catalysed by glutamate---cysteine ligase: gshA (Pvag_2394).
O-Succinyl-L-homoserine => L-Homocysteine. O-Succinyl-L-homoserine + Hydrogen sulfide <=> L-Homocysteine + Succinate (R01288, EC 2.5.1.48). Catalysed by cystathionine gamma-synthase: metB.
L-Cysteine <=> Pyruvate. L-Cysteine + H2O <=> Hydrogen sulfide + Pyruvate + Ammonia (R00782, EC 4.4.1.13, 4.4.1.28). Catalysed by cysteine-S-conjugate beta-lyase: metC; cysteine-S-conjugate beta-lyase: patB; L-cysteine desulfidase: cbs.
3-Sulfino-L-alanine => 3-Sulfinylpyruvate. 3-Sulfino-L-alanine + 2-Oxoglutarate <=> 3-Sulfinylpyruvate + L-Glutamate (R02619, EC 2.6.1.1). Catalysed by aspartate aminotransferase: aspC (Pvag_0754).
Mercaptopyruvate => Pyruvate. Mercaptopyruvate + Thioredoxin <=> Hydrogen sulfide + Pyruvate + Thioredoxin disulfide (R03105, EC 2.8.1.2). Catalysed by thiosulfate/3-mercaptopyruvate sulfurtransferase: sseA (Pvag_2286).
L-Cysteine <=> Mercaptopyruvate. L-Cysteine + 2-Oxoglutarate <=> Mercaptopyruvate + Glutamate (R00896, EC 2.6.1.1). Catalysed by aspartate aminotransferase: aspC.
L-Cysteate <=> 3-Sulfopyruvate. L-Cysteate + 2-Oxoglutarate <=> 3-Sulfopyruvate + L-Glutamate (R02433, EC 2.6.1.1). Catalysed by aspartate aminotransferase: aspC.
L-Cysteine <=> D-Cysteine (R00903, EC 5.1.1.10). Catalysed by amino-acid racemase: ygeA (Pvag_pPag30500).
D-Cysteine => Pyruvate. D-Cysteine + H2O <=> Hydrogen sulfide + Ammonia + Pyruvate (R01874, EC 4.4.1.15). Catalysed by D-cysteine desulfhydrase: yedO (Pvag_1754).
L-Cystine => Thiocysteine. L-Cystine + H2O <=> Pyruvate + Ammonia + Thiocysteine (R02408, EC 4.4.1.13). Catalysed by cysteine-S-conjugate beta-lyase: metC; cysteine-S-conjugate beta-lyase: patB.
L-Serine => Dehydroalanine. L-Serine <=> Dehydroalanine + H2O (R00590, EC 4.3.1.17). Catalysed by L-serine dehydratase: sdaA (Pvag_1587); L-serine/L-threonine ammonia-lyase: sdsL (Pvag_1289).
O-Phospho-L-serine <=> 3-Phosphonooxypyruvate. O-Phospho-L-serine + 2-Oxoglutarate <=> 3-Phosphonooxypyruvate + L-Glutamate (R04173, EC 2.6.1.52). Catalysed by phosphoserine aminotransferase: serC (Pvag_0734).
3-Phosphonooxypyruvate <=> 3-Phospho-D-glycerate. 3-Phospho-D-glycerate + NAD+ <=> 3-Phosphonooxypyruvate + NADH + H+ (R01513, EC 1.1.1.95). Catalysed by D-3-phosphoglycerate dehydrogenase / 2-oxoglutarate reductase: serA (Pvag_2537), Pvag_pPag30144, serA (Pvag_pPag30411).
O-Phospho-L-serine => L-Cysteine. O-Phospho-L-serine + Hydrogen sulfide <=> L-Cysteine + Orthophosphate (R07274, EC 2.5.1.47). Catalysed by cysteine synthase: cysK, cbs.
O-Acetyl-L-serine => S-Sulfo-L-cysteine. O-Acetyl-L-serine + Thiosulfate <=> S-Sulfo-L-cysteine + Acetate (R03132, EC 2.5.1.144). Catalysed by S-sulfo-L-cysteine synthase (O-acetyl-L-serine-dependent): cysM (Pvag_2208).
L-Methionine S-oxide => L-Methionine. L-Methionine + Thioredoxin disulfide + H2O <=> L-Methionine S-oxide + Thioredoxin (R02025, EC 1.8.4.14). Catalysed by L-methionine (R)-S-oxide reductase: Pvag_1606.
(2R)-3-Sulfolactate <=> 3-Sulfopyruvate. (2R)-3-Sulfolactate + NAD+ <=> 3-Sulfopyruvate + NADH + H+ (R07136, EC 1.1.1.37). Catalysed by malate dehydrogenase: mdh (Pvag_2806).

[Compounds on the reference map, across all species]
S-Adenosyl-L-methionine; S-Adenosyl-L-homocysteine; Pyruvate; L-Alanine; L-Aspartate; Glutathione; Sulfate; L-Serine; L-Methionine; Sulfite; L-Cysteine; 2-Oxobutanoate; L-Homocysteine; 5'-Methylthioadenosine; 3-Phospho-D-glycerate; L-Homoserine; Hydrogen sulfide; Methanethiol; L-Aspartate 4-semialdehyde; L-Cystine; L-Cysteate; 3-Sulfino-L-alanine; D-Cysteine; Mercaptopyruvate; O-Acetyl-L-serine; O-Phospho-L-serine; O-Acetyl-L-homoserine; O-Phospho-L-homoserine; O-Succinyl-L-homoserine; S-Adenosylmethioninamine; 4-Methylthio-2-oxobutanoic acid; 1-Aminocyclopropane-1-carboxylate; L-Homocystine; Thiocysteine; Dehydroalanine; L-Cystathionine; (S)-2-Aminobutanoate; L-Methionine S-oxide; 4-Phospho-L-aspartate; 5-Methylthio-D-ribose; N-Formylmethionine; 3-Phosphonooxypyruvate; S-Inosyl-L-homocysteine; S-Ribosyl-L-homocysteine; S-Methyl-5-thio-D-ribose 1-phosphate; S-Methyl-5-thio-D-ribulose 1-phosphate; Nicotianamine; Aminoacyl-L-methionine; S-Glutathionyl-L-cysteine; 3-Sulfinylpyruvate; 3-Sulfopyruvate; 3-Mercaptolactate; S-Sulfo-L-cysteine; Ethylene; 3-(Methylthio)propanoate; Sulfur dioxide; 1-Deoxy-D-xylulose 5-phosphate; HSO3-; (S)-3-Sulfolactate; (2R)-3-Sulfolactate; 1,2-Dihydroxy-5-(methylthio)pent-1-en-3-one; 2,3-Diketo-5-methylthiopentyl-1-phosphate; 2-Hydroxy-3-keto-5-methylthiopentenyl-1-phosphate; N-Acyl-L-homoserine lactone; 5'-S-Methyl-5'-thioinosine; gamma-L-Glutamyl-L-2-aminobutyrate; Ophthalmate; S-Methyl-1-thio-D-xylulose 5-phosphate

[Modules complete in this genome]
Cysteine biosynthesis, serine => cysteine (M00021)
Methionine salvage pathway (M00034)
Methionine biosynthesis, aspartate => homoserine => methionine (M00017)

[Related pathways]
Glycolysis / Gluconeogenesis; Alanine, aspartate and glutamate metabolism; Glycine, serine and threonine metabolism; Valine, leucine and isoleucine biosynthesis; Taurine and hypotaurine metabolism; Glutathione metabolism; Pyruvate metabolism; Propanoate metabolism; Pantothenate and CoA biosynthesis; Terpenoid backbone biosynthesis; Sulfur metabolism
